A KEGG organism pathway
Organism: Exiguobacterium sibiricum (Prokaryotes > Bacteria > Bacilli > Exiguobacterium)
The steps and any description are KEGG's general ones. This genome's genes are matched to them by orthology.

## Reactions
L-Methionine => S-Adenosyl-L-methionine. Orthophosphate + Diphosphate + S-Adenosyl-L-methionine <=> ATP + L-Methionine + H2O (R00177, EC 2.5.1.6). Catalysed by S-adenosylmethionine synthetase: Exig_2284.
cis-beta-D-Glucosyl-2-hydroxycinnamate => cis-2-Hydroxycinnamate. cis-beta-D-Glucosyl-2-hydroxycinnamate + H2O <=> cis-2-Hydroxycinnamate + D-Glucose (R04998, EC 3.2.1.21). Catalysed by beta-glucosidase: Exig_3012.
3-Dehydroshikimate => 3,5-Dehydroshikimate. 3-Dehydroshikimate + NADP+ <=> 3,5-Dehydroshikimate + NADPH + H+ (R12885, EC 1.1.1.25). Catalysed by shikimate dehydrogenase: Exig_0765.

Name of this pathway: Biosynthesis of various plant secondary metabolites - Exiguobacterium sibiricum
KEGG pathway esi00999
Class: Metabolism > Biosynthesis of other secondary metabolites
